Biotin biosynthesis in Leptospira weilii str. UI 13098

Class: Cofactor biosynthesis. Proteins placed by automatic annotation (unreviewed entries).

Sub-pathway: 7,8-diaminononanoate from 8-amino-7-oxononanoate (SAM route)
Step 1 of 1: adenosylmethionine--8-amino-7-oxononanoate transaminase (EC 2.6.1.62). Genes: bioA (LEP1GSC108_2677, M6QAJ1)
  (8S)-8-amino-7-oxononanoate + S-adenosyl-L-methionine = S-adenosyl-4-methylsulfanyl-2-oxobutanoate + (7R,8S)-7,8-diammoniononanoate [RHEA:16861]

Sub-pathway: biotin from 7,8-diaminononanoate
Step 1 of 2: dethiobiotin synthase (EC 6.3.3.3). Genes: bioD (LEP1GSC108_2676, M6Q9E5)
  (7R,8S)-7,8-diammoniononanoate + CO2 + ATP = (4R,5S)-dethiobiotin + ADP + phosphate + 3 H(+) [RHEA:15805]
  (7R,8S)-8-amino-7-(carboxyamino)nonanoate + ATP = (4R,5S)-dethiobiotin + ADP + phosphate + H(+) [RHEA:63684]
Step 2 of 2: biotin synthase (EC 2.8.1.6). Genes: bioB (LEP1GSC108_2678, M6Q932)
  (4R,5S)-dethiobiotin + (sulfur carrier)-SH + 2 reduced [2Fe-2S]-[ferredoxin] + 2 S-adenosyl-L-methionine = (sulfur carrier)-H + biotin + 2 5'-deoxyadenosine + 2 L-methionine + 2 oxidized [2Fe-2S]-[ferredoxin] [RHEA:22060]
